# Pantothenate and CoA biosynthesis - Lactobacillus sp. wkB8
KEGG pathway law00770
Organism: Lactobacillus sp. wkB8 (Prokaryotes > Bacteria > Bacilli > Lactobacillus)
Projected from a reference pathway through KEGG orthologs, so not all of it need apply to this organism.
Only part of this genome's gene assignments is listed here.
Class: Metabolism > Metabolism of cofactors and vitamins

## Coenzyme A biosynthesis, pantothenate => CoA (module M00120, partly present)
(1) Pantothenate => D-4'-Phosphopantothenate. ATP + Pantothenate <=> ADP + D-4'-Phosphopantothenate (R03018, EC 2.7.1.33). Catalysed by type I pantothenate kinase: LACWKB8_0112, LACWKB8_0247.
(2) D-4'-Phosphopantothenate => (R)-4'-Phosphopantothenoyl-L-cysteine. Reaction R04230 or R04231.
(3) (R)-4'-Phosphopantothenoyl-L-cysteine => Pantetheine 4'-phosphate. Reaction R03269.
(4) Pantetheine 4'-phosphate <=> Dephospho-CoA. ATP + Pantetheine 4'-phosphate <=> Diphosphate + Dephospho-CoA (R03035, EC 2.7.7.3). Catalysed by pantetheine-phosphate adenylyltransferase: LACWKB8_0868.
(5) Dephospho-CoA => CoA. ATP + Dephospho-CoA <=> ADP + CoA (R00130, EC 2.7.1.24). Catalysed by dephospho-CoA kinase: LACWKB8_1218.

## Further reactions
  L-Valine <=> 3-Methyl-2-oxobutanoic acid. L-Valine + 2-Oxoglutarate <=> 3-Methyl-2-oxobutanoic acid + L-Glutamate (R01214, EC 2.6.1.42). Catalysed by branched-chain amino acid aminotransferase: LACWKB8_1790.
  CoA + Apo-[acyl-carrier protein] => Acyl-carrier protein + Adenosine 3',5'-bisphosphate. CoA + Apo-[acyl-carrier protein] <=> Adenosine 3',5'-bisphosphate + Acyl-carrier protein (R01625, EC 2.7.8.7). Catalysed by holo-[acyl-carrier protein] synthase: LACWKB8_1430.
  Pantetheine => Pantetheine 4'-phosphate. ATP + Pantetheine <=> ADP + Pantetheine 4'-phosphate (R02971, EC 2.7.1.33). Catalysed by type I pantothenate kinase: LACWKB8_0112, LACWKB8_0247.
  N-((R)-Pantothenoyl)-L-cysteine => (R)-4'-Phosphopantothenoyl-L-cysteine. ATP + N-((R)-Pantothenoyl)-L-cysteine <=> ADP + (R)-4'-Phosphopantothenoyl-L-cysteine (R04391, EC 2.7.1.33). Catalysed by type I pantothenate kinase: LACWKB8_0112, LACWKB8_0247.
